Organism: Aquabacter spiritensis. Proteins placed by automatic annotation (unreviewed entries).

Sub-pathway: L-tryptophan from chorismate
Step 1 of 5: anthranilate synthase (EC 4.1.3.27). Genes: trpE (EDC64_11842, A0A4R3LMK8)
  chorismate + L-glutamine = anthranilate + pyruvate + L-glutamate + H(+) [RHEA:21732]
Step 2 of 5: anthranilate phosphoribosyltransferase (EC 2.4.2.18). Genes: trpD (EDC64_12141, A0A4R3LK07)
  N-(5-phospho-beta-D-ribosyl)anthranilate + diphosphate = 5-phospho-alpha-D-ribose 1-diphosphate + anthranilate [RHEA:11768]
Step 3 of 5: phosphoribosylanthranilate isomerase (EC 5.3.1.24). Genes: trpF (EDC64_106180, A0A4V2UXT6)
  N-(5-phospho-beta-D-ribosyl)anthranilate = 1-(2-carboxyphenylamino)-1-deoxy-D-ribulose 5-phosphate [RHEA:21540]
Step 4 of 5: indole-3-glycerol-phosphate synthase (EC 4.1.1.48). Genes: trpC (EDC64_12142, A0A4R3LL27)
  1-(2-carboxyphenylamino)-1-deoxy-D-ribulose 5-phosphate + H(+) = (1S,2R)-1-C-(indol-3-yl)glycerol 3-phosphate + CO2 + H2O [RHEA:23476]
Step 5 of 5: tryptophan synthase (EC 4.2.1.20). Genes: trpB (EDC64_106179, A0A4R3M0W2), trpA (EDC64_106177, A0A4R3M0Y0)
  (1S,2R)-1-C-(indol-3-yl)glycerol 3-phosphate + L-serine = D-glyceraldehyde 3-phosphate + L-tryptophan + H2O [RHEA:10532]

Pathway: L-tryptophan biosynthesis (amino-acid biosynthesis) in Aquabacter spiritensis.
